# mRNA surveillance pathway - Halorussus limi
KEGG pathway halx03015
Organism: Halorussus limi (Prokaryotes > Archaea > Methanobacteriota > Halorussus)
Derived from the reference map by orthology, which does not show that the pathway is active here.
Class: Genetic Information Processing > Translation

[Genes]
M0R89_01860: peptide chain release factor 1 [K03265]
prf1 (M0R89_07085): peptide chain release factor aRF-1 [K03265]
M0R89_00830: mRNA surveillance protein pelota [K06965]
